Glycolysis / Gluconeogenesis - Staphylococcus pettenkoferi
KEGG pathway spet00010
Organism: Staphylococcus pettenkoferi (Prokaryotes > Bacteria > Bacilli > Staphylococcus)
Derived from the reference map by orthology, which does not show that the pathway is active here.
Class: Metabolism > Carbohydrate metabolism

Glycolysis is the process of converting glucose into pyruvate and generating small amounts of ATP (energy) and NADH (reducing power). It is a central pathway that produces important precursor metabolites: six-carbon compounds of glucose-6P and fructose-6P and three-carbon compounds of glycerone-P, glyceraldehyde-3P, glycerate-3P, phosphoenolpyruvate, and pyruvate. Acetyl-CoA, another important precursor metabolite, is produced by oxidative decarboxylation of pyruvate. When the enzyme genes of this pathway are examined in completely sequenced genomes, the reaction steps of three-carbon compounds from glycerone-P to pyruvate form a conserved core module, which is found in almost all organisms and which sometimes contains operon structures in bacterial genomes. Gluconeogenesis is a synthesis pathway of glucose from noncarbohydrate precursors. It is essentially a reversal of glycolysis with minor variations of alternative paths.

Glycolysis (Embden-Meyerhof pathway), glucose => pyruvate (module M00001, complete in this genome)
Step 1: alpha-D-Glucose => alpha-D-Glucose 6-phosphate. ATP + alpha-D-Glucose <=> ADP + alpha-D-Glucose 6-phosphate (R01786, EC 2.7.1.2). Catalysed by glucokinase: CEP67_02210.
Step 2: alpha-D-Glucose 6-phosphate <=> D-Fructose 6-phosphate (R13199, EC 5.3.1.9). Catalysed by glucose-6-phosphate isomerase: CEP67_11665.
Step 3: D-Fructose 6-phosphate => D-Fructose 1,6-bisphosphate. ATP + D-Fructose 6-phosphate <=> ADP + D-Fructose 1,6-bisphosphate (R00756, EC 2.7.1.11). Catalysed by 6-phosphofructokinase 1: pfkA (CEP67_02950).
Step 4: D-Fructose 1,6-bisphosphate <=> Glycerone phosphate + D-Glyceraldehyde 3-phosphate (R01068, EC 4.1.2.13). Catalysed by fructose-bisphosphate aldolase, class I: CEP67_07135.
Step 5: Glycerone phosphate <=> D-Glyceraldehyde 3-phosphate. D-Glyceraldehyde 3-phosphate <=> Glycerone phosphate (R01015, EC 5.3.1.1). Catalysed by triosephosphate isomerase (TIM): CEP67_11190.
Step 6: D-Glyceraldehyde 3-phosphate <=> 3-Phospho-D-glyceroyl phosphate. D-Glyceraldehyde 3-phosphate + Orthophosphate + NAD+ <=> 3-Phospho-D-glyceroyl phosphate + NADH + H+ (R01061, EC 1.2.1.12, 1.2.1.59). Catalysed by glyceraldehyde 3-phosphate dehydrogenase (phosphorylating): gap (CEP67_11180); glyceraldehyde-3-phosphate dehydrogenase (NAD(P)+) (phosphorylating): gap (CEP67_02900). Alternatively: D-Glyceraldehyde 3-phosphate + Orthophosphate + NADP+ <=> 3-Phospho-D-glyceroyl phosphate + NADPH + H+ (R01063, EC 1.2.1.59). Catalysed by glyceraldehyde-3-phosphate dehydrogenase (NAD(P)+) (phosphorylating): gap.
Step 7: 3-Phospho-D-glyceroyl phosphate <=> 3-Phospho-D-glycerate. ATP + 3-Phospho-D-glycerate <=> ADP + 3-Phospho-D-glyceroyl phosphate (R01512, EC 2.7.2.3). Catalysed by phosphoglycerate kinase: pgk (CEP67_11185).
Step 8: 3-Phospho-D-glycerate <=> 2-Phospho-D-glycerate. 2-Phospho-D-glycerate <=> 3-Phospho-D-glycerate (R01518, EC 5.4.2.11, 5.4.2.12). Catalysed by 2,3-bisphosphoglycerate-dependent phosphoglycerate mutase: gpmA (CEP67_06115); 2,3-bisphosphoglycerate-independent phosphoglycerate mutase: CEP67_11195.
Step 9: 2-Phospho-D-glycerate <=> Phosphoenolpyruvate. 2-Phospho-D-glycerate <=> Phosphoenolpyruvate + H2O (R00658, EC 4.2.1.11). Catalysed by enolase 1/2/3: CEP67_11200.
Step 10: Phosphoenolpyruvate => Pyruvate. ATP + Pyruvate <=> ADP + Phosphoenolpyruvate (R00200, EC 2.7.1.40). Catalysed by pyruvate kinase: pyk (CEP67_02945).

Gluconeogenesis, oxaloacetate => fructose-6P (module M00003, complete in this genome)
Step 1: Oxaloacetate => Phosphoenolpyruvate. ATP + Oxaloacetate <=> ADP + Phosphoenolpyruvate + CO2 (R00341, EC 4.1.1.49). Catalysed by phosphoenolpyruvate carboxykinase (ATP): pckA (CEP67_03355).
Step 2: Phosphoenolpyruvate <=> 2-Phospho-D-glycerate. Reaction R00658 (CEP67_11200), as in step 9 of module M00001.
Step 3: 2-Phospho-D-glycerate <=> 3-Phospho-D-glycerate. Reaction R01518 (gpmA, CEP67_11195), as in step 8 of module M00001.
Step 4: 3-Phospho-D-glycerate <=> 3-Phospho-D-glyceroyl phosphate. Reaction R01512 (pgk), as in step 7 of module M00001.
Step 5: 3-Phospho-D-glyceroyl phosphate <=> D-Glyceraldehyde 3-phosphate. Reaction R01061 (gap), as in step 6 of module M00001. Alternatively: Reaction R01063 (gap), as in step 6 of module M00001.
Step 6: D-Glyceraldehyde 3-phosphate <=> Glycerone phosphate. Reaction R01015 (CEP67_11190), as in step 5 of module M00001.
Step 7: Glycerone phosphate + D-Glyceraldehyde 3-phosphate <=> D-Fructose 1,6-bisphosphate. Reaction R01068 (CEP67_07135), as in step 4 of module M00001.
Step 8: D-Fructose 1,6-bisphosphate => D-Fructose 6-phosphate. D-Fructose 1,6-bisphosphate + H2O <=> D-Fructose 6-phosphate + Orthophosphate (R00762, EC 3.1.3.11). Catalysed by fructose-1,6-bisphosphatase III: CEP67_06370.

Pyruvate oxidation, pyruvate => acetyl-CoA (module M00307, complete in this genome)
Step 1: Pyruvate + Thiamin diphosphate => 2-(alpha-Hydroxyethyl)thiamine diphosphate. Pyruvate + Thiamin diphosphate <=> 2-(alpha-Hydroxyethyl)thiamine diphosphate + CO2 (R00014, EC 1.2.4.1). Catalysed by pyruvate dehydrogenase E1 component subunit alpha: pdhA (CEP67_00300); pyruvate dehydrogenase E1 component subunit beta: CEP67_00305.
Step 2: 2-(alpha-Hydroxyethyl)thiamine diphosphate + Enzyme N6-(lipoyl)lysine <=> [Dihydrolipoyllysine-residue acetyltransferase] S-acetyldihydrolipoyllysine + Thiamin diphosphate (R03270, EC 1.2.4.1). Catalysed by pyruvate dehydrogenase E1 component subunit alpha: pdhA; pyruvate dehydrogenase E1 component subunit beta: CEP67_00305.
Step 3: [Dihydrolipoyllysine-residue acetyltransferase] S-acetyldihydrolipoyllysine <=> Acetyl-CoA + Enzyme N6-(dihydrolipoyl)lysine. Acetyl-CoA + Enzyme N6-(dihydrolipoyl)lysine <=> CoA + [Dihydrolipoyllysine-residue acetyltransferase] S-acetyldihydrolipoyllysine (R02569, EC 2.3.1.12). Catalysed by pyruvate dehydrogenase E2 component (dihydrolipoyllysine-residue acetyltransferase): CEP67_00310.
  Alternative to steps 1-3: Pyruvate => Acetyl-CoA. Pyruvate + CoA + NAD+ <=> Acetyl-CoA + CO2 + NADH + H+ (R00209, EC 1.2.1.104). Catalysed by pyruvate dehydrogenase E1 component subunit alpha: pdhA; pyruvate dehydrogenase E1 component subunit beta: CEP67_00305; dihydrolipoyl dehydrogenase: lpdA (CEP67_00315), lpdA (CEP67_02075); pyruvate dehydrogenase E2 component (dihydrolipoyllysine-residue acetyltransferase): CEP67_00310. Alternatively: 2 Reduced ferredoxin + Acetyl-CoA + CO2 + 2 H+ <=> 2 Oxidized ferredoxin + Pyruvate + CoA (R01196, EC 1.2.7.11). Catalysed by 2-oxoglutarate/2-oxoacid ferredoxin oxidoreductase subunit alpha: CEP67_01130; 2-oxoglutarate/2-oxoacid ferredoxin oxidoreductase subunit beta: CEP67_01135.
Step 4: Enzyme N6-(dihydrolipoyl)lysine <=> Enzyme N6-(lipoyl)lysine. Enzyme N6-(dihydrolipoyl)lysine + NAD+ <=> Enzyme N6-(lipoyl)lysine + NADH + H+ (R07618, EC 1.8.1.4). Catalysed by dihydrolipoyl dehydrogenase: lpdA.

Further reactions
  alpha-D-Glucose <=> beta-D-Glucose (R01602, EC 5.1.3.3). Catalysed by aldose 1-epimerase: CEP67_05600.
  beta-D-Glucose => beta-D-Glucose 6-phosphate. ATP + beta-D-Glucose <=> ADP + beta-D-Glucose 6-phosphate (R01600, EC 2.7.1.2). Catalysed by glucokinase: CEP67_02210.
  alpha-D-Glucose 6-phosphate <=> beta-D-Glucose 6-phosphate (R02739, EC 5.3.1.9). Catalysed by glucose-6-phosphate isomerase: CEP67_11665.
  alpha-D-Glucose 6-phosphate <=> beta-D-Fructose 6-phosphate (R02740, EC 5.3.1.9). Catalysed by glucose-6-phosphate isomerase: CEP67_11665.
  Acetate => Acetyl-CoA. ATP + Acetate + CoA <=> AMP + Diphosphate + Acetyl-CoA (R00235, EC 6.2.1.1). Catalysed by acetyl-CoA synthetase: CEP67_03110, CEP67_07265.
  Acetaldehyde <=> Acetate. Acetaldehyde + NAD+ + H2O <=> Acetate + NADH + H+ (R00710, EC 1.2.1.3). Catalysed by aldehyde dehydrogenase (NAD+): CEP67_04635, CEP67_11725.
  (S)-Lactate <=> Pyruvate. (S)-Lactate + NAD+ <=> Pyruvate + NADH + H+ (R00703, EC 1.1.1.27). Catalysed by L-lactate dehydrogenase: CEP67_03250, CEP67_09690.
  D-Glucose 1-phosphate <=> alpha-D-Glucose 6-phosphate (R00959, EC 5.4.2.2). Catalysed by phosphoglucomutase: CEP67_00115.
  D-Glucose => alpha-D-Glucose 6-phosphate. Protein N(pi)-phospho-L-histidine + D-Glucose <=> Protein histidine + alpha-D-Glucose 6-phosphate (R02738, EC 2.7.1.199). Catalysed by sugar PTS system EIIA component: CEP67_01695; maltose/glucose PTS system EIICB component: CEP67_07085.
  Salicin => Salicin 6-phosphate. Protein N(pi)-phospho-L-histidine + Salicin <=> Protein histidine + Salicin 6-phosphate (R04394, EC 2.7.1.-). Catalysed by sugar PTS system EIIA component: CEP67_01695.
  Arbutin => Arbutin 6-phosphate. Protein N(pi)-phospho-L-histidine + Arbutin <=> Protein histidine + Arbutin 6-phosphate (R05132, EC 2.7.1.-). Catalysed by sugar PTS system EIIA component: CEP67_01695.

Compounds on the reference map, across all species
Pyruvate; Acetyl-CoA; D-Glucose; Acetate; Oxaloacetate; Thiamin diphosphate; Phosphoenolpyruvate; Acetaldehyde; D-Fructose 6-phosphate; D-Glucose 1-phosphate; Glycerone phosphate; D-Glyceraldehyde 3-phosphate; (S)-Lactate; 3-Phospho-D-glycerate; beta-D-Glucose; 3-Phospho-D-glyceroyl phosphate; alpha-D-Glucose; D-Fructose 1,6-bisphosphate; Ethanol; 2-Phospho-D-glycerate; alpha-D-Glucose 6-phosphate; 2,3-Bisphospho-D-glycerate; beta-D-Glucose 6-phosphate; Salicin; 2-(alpha-Hydroxyethyl)thiamine diphosphate; Arbutin; Arbutin 6-phosphate; Salicin 6-phosphate; Enzyme N6-(lipoyl)lysine; Enzyme N6-(dihydrolipoyl)lysine; [Dihydrolipoyllysine-residue acetyltransferase] S-acetyldihydrolipoyllysine

Modules complete in this genome
  Glycolysis, core module involving three-carbon compounds (M00002)
  Gluconeogenesis, oxaloacetate => fructose-6P (M00003)
  Glycolysis (Embden-Meyerhof pathway), glucose => pyruvate (M00001)
  Pyruvate oxidation, pyruvate => acetyl-CoA (M00307)

Related pathways
  Citrate cycle (TCA cycle); Pentose phosphate pathway; Starch and sucrose metabolism; Pyruvate metabolism; Propanoate metabolism
